A KEGG organism pathway
Organism: Rossellomorea marisflavi (Prokaryotes > Bacteria > Bacilli > Rossellomorea)
Genes are placed on KEGG's reference pathway by orthology. The organism may not use every step.

Reaction sequence 1 (genes listed for only part of it):
Step 1: GTP => Formamidopyrimidine nucleoside triphosphate. GTP + H2O <=> Formamidopyrimidine nucleoside triphosphate (R00428, EC 3.5.4.16). Catalysed by GTP cyclohydrolase IA: folE (D5E69_13525).
Step 2: Formamidopyrimidine nucleoside triphosphate => 2,5-Diaminopyrimidine nucleoside triphosphate. Formamidopyrimidine nucleoside triphosphate + H2O <=> 2,5-Diaminopyrimidine nucleoside triphosphate + Formate (R05046, EC 3.5.4.16). Catalysed by GTP cyclohydrolase IA: folE.
Step 3: 2,5-Diaminopyrimidine nucleoside triphosphate <=> 2,5-Diamino-6-(5'-triphosphoryl-3',4'-trihydroxy-2'-oxopentyl)-amino-4-oxopyrimidine (R05048, EC 3.5.4.16). Catalysed by GTP cyclohydrolase IA: folE.
Step 4: 2,5-Diamino-6-(5'-triphosphoryl-3',4'-trihydroxy-2'-oxopentyl)-amino-4-oxopyrimidine => 7,8-Dihydroneopterin 3'-triphosphate. 7,8-Dihydroneopterin 3'-triphosphate + H2O <=> 2,5-Diamino-6-(5'-triphosphoryl-3',4'-trihydroxy-2'-oxopentyl)-amino-4-oxopyrimidine (R04639, EC 3.5.4.16). Catalysed by GTP cyclohydrolase IA: folE.
Step 5: 7,8-Dihydroneopterin 3'-triphosphate => Dihydroneopterin phosphate. 7,8-Dihydroneopterin 3'-triphosphate + H2O <=> Dihydroneopterin phosphate + Diphosphate (R04638, EC 3.6.1.67). Catalysed by dihydroneopterin triphosphate diphosphatase: D5E69_03800.
Step 6: Dihydroneopterin phosphate => 7,8-Dihydroneopterin. Reaction R04621. No gene is listed for this step.
* Alternative to steps 5-6: 7,8-Dihydroneopterin 3'-triphosphate => 7,8-Dihydroneopterin. 7,8-Dihydroneopterin 3'-triphosphate + 3 H2O <=> 7,8-Dihydroneopterin + 3 Orthophosphate (R04620, EC 3.1.3.1). Catalysed by alkaline phosphatase: D5E69_20675, D5E69_22205.
Step 7: 7,8-Dihydroneopterin => 6-(Hydroxymethyl)-7,8-dihydropterin. 7,8-Dihydroneopterin <=> Glycolaldehyde + 6-(Hydroxymethyl)-7,8-dihydropterin (R03504, EC 4.1.2.25). Catalysed by 7,8-dihydroneopterin aldolase/epimerase/oxygenase: folB (D5E69_00480).
Step 8: 6-(Hydroxymethyl)-7,8-dihydropterin => 6-Hydroxymethyl-7,8-dihydropterin diphosphate. ATP + 6-(Hydroxymethyl)-7,8-dihydropterin <=> AMP + 6-Hydroxymethyl-7,8-dihydropterin diphosphate (R03503, EC 2.7.6.3). Catalysed by 2-amino-4-hydroxy-6-hydroxymethyldihydropteridine diphosphokinase: folK (D5E69_00485).
Step 9: From the product of step 7: 6-(Hydroxymethyl)-7,8-dihydropterin => Dihydropteroate. 6-(Hydroxymethyl)-7,8-dihydropterin + 4-Aminobenzoate <=> Dihydropteroate + H2O (R03066, EC 2.5.1.15). Catalysed by dihydropteroate synthase: folP (D5E69_00475).
Step 10: From the product of step 8: 6-Hydroxymethyl-7,8-dihydropterin diphosphate => Dihydropteroate. 6-Hydroxymethyl-7,8-dihydropterin diphosphate + 4-Aminobenzoate <=> Diphosphate + Dihydropteroate (R03067, EC 2.5.1.15). Catalysed by dihydropteroate synthase: folP.
Step 11: Dihydropteroate => Dihydrofolate. ATP + Dihydropteroate + L-Glutamate <=> ADP + Orthophosphate + Dihydrofolate (R02237, EC 6.3.2.12, 6.3.2.17). Catalysed by dihydrofolate synthase / folylpolyglutamate synthase: D5E69_15835.
Step 12: Dihydrofolate <=> Tetrahydrofolate. Tetrahydrofolate + NAD+ <=> Dihydrofolate + NADH + H+ (R00936, EC 1.5.1.3). Catalysed by dihydrofolate reductase: D5E69_13055. Alternatively: Tetrahydrofolate + NADP+ <=> Dihydrofolate + NADPH + H+ (R00939, EC 1.5.1.3). Catalysed by dihydrofolate reductase: D5E69_13055.

Reaction sequence 2:
Step 1: GTP => Formamidopyrimidine nucleoside triphosphate. Reaction R00428 (folE), as in step 1 of reaction sequence 1.
Step 2: Formamidopyrimidine nucleoside triphosphate => 2,5-Diaminopyrimidine nucleoside triphosphate. Reaction R05046 (folE), as in step 2 of reaction sequence 1.
Step 3: 2,5-Diaminopyrimidine nucleoside triphosphate => 2,5-Diamino-6-(5'-triphosphoryl-3',4'-trihydroxy-2'-oxopentyl)-amino-4-oxopyrimidine. Reaction R05048 (folE), as in step 3 of reaction sequence 1.
Step 4: 2,5-Diamino-6-(5'-triphosphoryl-3',4'-trihydroxy-2'-oxopentyl)-amino-4-oxopyrimidine => 7,8-Dihydroneopterin 3'-triphosphate. Reaction R04639 (folE), as in step 4 of reaction sequence 1.
Step 5: 7,8-Dihydroneopterin 3'-triphosphate => 6-Carboxy-5,6,7,8-tetrahydropterin. 7,8-Dihydroneopterin 3'-triphosphate + H2O <=> 6-Carboxy-5,6,7,8-tetrahydropterin + Acetaldehyde + Triphosphate (R09959, EC 4.1.2.50). Catalysed by 6-pyruvoyltetrahydropterin/6-carboxytetrahydropterin synthase: queD (D5E69_09140).
Step 6: 6-Carboxy-5,6,7,8-tetrahydropterin => 7-Carboxy-7-carbaguanine. 6-Carboxy-5,6,7,8-tetrahydropterin <=> 7-Carboxy-7-carbaguanine + Ammonia (R10002, EC 4.3.99.3). Catalysed by 7-carboxy-7-deazaguanine synthase: queE (D5E69_09145).
Step 7: 7-Carboxy-7-carbaguanine => 7-Cyano-7-carbaguanine. 2 ATP + Ammonia + 7-Carboxy-7-carbaguanine <=> 2 AMP + 2 Diphosphate + 7-Cyano-7-carbaguanine (R09978, EC 6.3.4.20). Catalysed by 7-cyano-7-deazaguanine synthase: queC (D5E69_09135).
Step 8: 7-Cyano-7-carbaguanine => 7-Aminomethyl-7-carbaguanine. 7-Aminomethyl-7-carbaguanine + 2 NADP+ <=> 7-Cyano-7-carbaguanine + 2 NADPH + 2 H+ (R07605, EC 1.7.1.13). Catalysed by 7-cyano-7-deazaguanine reductase: queF (D5E69_02980).

Further reactions:
* GTP => 2,5-Diamino-6-(5-phospho-D-ribosylamino)pyrimidin-4(3H)-one. GTP + 4 H2O <=> Formate + 2,5-Diamino-6-(5-phospho-D-ribosylamino)pyrimidin-4(3H)-one + 2 Orthophosphate (R00425, EC 3.5.4.25). Catalysed by 3,4-dihydroxy 2-butanone 4-phosphate synthase / GTP cyclohydrolase II: D5E69_12750.
* 7,8-Dihydroneopterin 3'-triphosphate => 6-Pyruvoyltetrahydropterin. 7,8-Dihydroneopterin 3'-triphosphate <=> 6-Pyruvoyltetrahydropterin + Triphosphate (R04286, EC 4.2.3.12). Catalysed by 6-pyruvoyltetrahydropterin/6-carboxytetrahydropterin synthase: queD.
* 7,8-Dihydroneopterin => 7,8-Dihydroxanthopterin. 7,8-Dihydroneopterin + Oxygen <=> 7,8-Dihydroxanthopterin + Formate + Glycolaldehyde (R11037, EC 1.13.11.81). Catalysed by 7,8-dihydroneopterin aldolase/epimerase/oxygenase: folB.
* 7,8-Dihydroneopterin <=> 7,8-Dihydromonapterin (R11073, EC 5.1.99.8). Catalysed by 7,8-dihydroneopterin aldolase/epimerase/oxygenase: folB.
* Dihydrofolate <=> Folate. Dihydrofolate + NAD+ <=> Folate + NADH + H+ (R02235, EC 1.5.1.3). Catalysed by dihydrofolate reductase: D5E69_13055.
* Folate => Tetrahydrofolate. Tetrahydrofolate + 2 NAD+ <=> Folate + 2 NADH + 2 H+ (R00937, EC 1.5.1.3). Catalysed by dihydrofolate reductase: D5E69_13055.
* Tetrahydrofolate <=> THF-L-glutamate. ATP + Tetrahydrofolate + L-Glutamate <=> ADP + Orthophosphate + THF-L-glutamate (R00942, EC 6.3.2.17). Catalysed by dihydrofolate synthase / folylpolyglutamate synthase: D5E69_15835.
* Folate => Tetrahydrofolate. Tetrahydrofolate + 2 NADP+ <=> Folate + 2 NADPH + 2 H+ (R00940, EC 1.5.1.3). Catalysed by dihydrofolate reductase: D5E69_13055.
* Dihydrofolate <=> Folate. Dihydrofolate + NADP+ <=> Folate + NADPH + H+ (R02236, EC 1.5.1.3). Catalysed by dihydrofolate reductase: D5E69_13055.
* 7,8-Dihydrobiopterin => Tetrahydrobiopterin. Tetrahydrobiopterin + NADP+ <=> 7,8-Dihydrobiopterin + NADPH + H+ (R11765, EC 1.5.1.3). Catalysed by dihydrofolate reductase: D5E69_13055.
* 4-Amino-4-deoxychorismate => 4-Aminobenzoate. 4-Amino-4-deoxychorismate <=> 4-Aminobenzoate + Pyruvate (R05553, EC 4.1.3.38). Catalysed by 4-amino-4-deoxychorismate lyase: pabC (D5E69_00470).
* Chorismate => 4-Amino-4-deoxychorismate. Chorismate + 2 L-Glutamine + H2O <=> 4-Amino-4-deoxychorismate + 2 L-Glutamate + Ammonia (R12939, EC 2.6.1.123). Catalysed by 4-amino-4-deoxychorismate synthase (2-amino-4-deoxychorismate-forming) component II: pabA (D5E69_00465); 4-amino-4-deoxychorismate synthase (2-amino-4-deoxychorismate-forming) component I: pabB (D5E69_00460).
* THF-polyglutamate <=> THF-polyglutamate. ATP + THF-polyglutamate(n) + L-Glutamate <=> ADP + Orthophosphate + THF-polyglutamate(n+1) (R04241, EC 6.3.2.17). Catalysed by dihydrofolate synthase / folylpolyglutamate synthase: D5E69_15835.

The pathway described above: Folate biosynthesis - Rossellomorea marisflavi
KEGG pathway rmf00790
Class: Metabolism > Metabolism of cofactors and vitamins

Modules complete in this genome:
* Tetrahydrofolate biosynthesis, GTP => THF (M00126)
* PreQ1 biosynthesis, GTP => 7-Aminomethyl-7-deazaguanine (M00988)
